# RNA degradation - Pseudomonas antarctica
KEGG pathway panr03018
Organism: Pseudomonas antarctica (Prokaryotes > Bacteria > other Gammaproteobacteria > Pseudomonas)
Genes are placed on KEGG's reference pathway by orthology. The organism may not use every step.
Class: Genetic Information Processing > Folding, sorting and degradation

## Genes
- A7J50_5546: RNA pyrophosphohydrolase [K08311; EC 3.6.1.-]
- A7J50_4479: ribonuclease E [K08300; EC 3.1.26.12]
- A7J50_1000: ATP-dependent RNA helicase RhlB [K03732; EC 5.6.2.7]
- A7J50_1427: Enolase [K01689; EC 4.2.1.11]
- A7J50_4996: Polyribonucleotide nucleotidyltransferase [K00962; EC 2.7.7.8]
- A7J50_5093: Putative ATP-dependent RNA helicase [K11927; EC 5.6.2.7]
- A7J50_5450: ATP-dependent RNA helicase RhlE [K11927; EC 5.6.2.7]
- A7J50_0516: exoribonuclease R [K12573; EC 3.1.13.1]
- A7J50_1876: RNA helicase [K05592; EC 5.6.2.7]
- A7J50_0270: ATP-dependent DNA helicase RecQ [K03654; EC 5.6.2.4]
- A7J50_4148: ATP-dependent DNA helicase RecQ [K03654; EC 5.6.2.4]
- A7J50_5630: Transcription termination factor Rho [K03628]
- A7J50_5015: Chaperone protein DnaK [K04043]
- A7J50_4756: molecular chaperone GroEL [K04077; EC 5.6.1.7]
- A7J50_0507: RNA-binding protein Hfq [K03666]
- A7J50_5642: polyphosphate kinase [K00937; EC 2.7.4.1]
- A7J50_4986: Poly(A) polymerase I [K00970; EC 2.7.7.19]
